One subsystem of KBase model GCF_000217995.1, a genome-scale metabolic model of Methanosalsum zhilinae DSM 4017: 13 reactions and 4 genes.
The model file names no subsystems; reactions are grouped by the subsystem or pathway that their identifiers have in BiGG, VMH, KEGG or MetaCyc, so a group may be only a fragment of its pathway.

reaction | equation | compartment | EC | gene rule | PMID
biotin-carboxyl-carrier-protein:carbon-dioxide ligase (ADP-forming) | ATP + H2CO3 + Holo-[carboxylase] <-> ADP + Phosphate + H+ + Carboxybiotin-carboxyl-carrier protein | cytosol | 6.3.4.14 | MZHIL_RS02995 | -
(3R)-3-Hydroxypalmitoyl-[acyl-carrier-protein]:NADP+ oxidoreductase | NADP + R-3-hydroxypalmitoyl-acyl-carrierprotein- <-> NADPH + 3-oxohexadecanoyl-acp | cytosol | 1.1.1.100, 2.3.1.85, 2.3.1.86 | MZHIL_RS03110 and MZHIL_RS08200 | -
(3R)-3-Hydroxydodecanoyl-[acyl-carrier-protein]:NADP+ oxidoreductase | NADP + D-3-Hydroxydodecanoyl-[acp] <-> NADPH + 3-oxododecanoyl-acp | cytosol | 1.1.1.100, 2.3.1.85, 2.3.1.86 | MZHIL_RS03110 and MZHIL_RS08200 | -
(3R)-3-Hydroxydecanoyl-[acyl-carrier-protein]:NADP+ oxidoreductase | NADP + (R)-3-Hydroxydecanoyl-[acyl-carrier protein] <-> NADPH + H+ + 3-oxodecanoyl-acp | cytosol | 1.1.1.100, 2.3.1.85, 2.3.1.86 | MZHIL_RS03110 and MZHIL_RS08200 | -
(3R)-3-Hydroxyhexanoyl-[acyl-carrier-protein]:NADP+ oxidoreductase | NADP + D-3-Hydroxyhexanoyl-[acp] <-> NADPH + 3-Oxohexanoyl-[acp] | cytosol | 1.1.1.100, 2.3.1.85, 2.3.1.86 | MZHIL_RS03110 and MZHIL_RS08200 | -
fatty-acid--CoA ligase (hexadecenoate), peroxisomal | ATP + CoA + hexadecenoate -> PPi + AMP + Hexadecenoyl-CoA | cytosol | - | MZHIL_RS04595 | -
(3R)-3-Hydroxybutanoyl-[acyl-carrier protein]:NADP+ oxidoreductase | NADP + (R)-3-Hydroxybutanoyl-[acyl-carrier protein] <-> NADPH + Acetoacetyl-ACP | cytosol | 1.1.1.100, 2.3.1.85, 2.3.1.86 | MZHIL_RS03110 and MZHIL_RS08200 | -
FabH | CoA + CO2 + Acetoacetyl-ACP -> Acetyl-CoA + Malonyl-acyl-carrierprotein- | cytosol | 2.3.1.180 | - | -
Palmitate:CoA ligase (AMP-forming) | ATP + CoA + Palmitate -> PPi + AMP + H+ + Palmitoyl-CoA | cytosol | 6.2.1.3 | MZHIL_RS04595 | -
(3R)-3-Hydroxytetradecanoyl-[acyl-carrier-protein]:NADP+ oxidoreductase | NADP + HMA <-> NADPH + 3-oxotetradecanoyl-acp | cytosol | 1.1.1.100, 2.3.1.85, 2.3.1.86 | MZHIL_RS03110 and MZHIL_RS08200 | -
(3R)-3-Hydroxyoctanoyl-[acyl-carrier-protein]:NADP+ oxidoreductase | NADP + (R)-3-Hydroxyoctanoyl-[acyl-carrier protein] <-> NADPH + H+ + 3-oxooctanoyl-acp | cytosol | 1.1.1.100, 2.3.1.85, 2.3.1.86 | MZHIL_RS03110 and MZHIL_RS08200 | -
Myristicoyl-CoA desaturase (n-C14:0CoA -> n-C14:1CoA) | 2 H2O + NADP + Tetradecenoyl-CoA -> NADPH + O2 + 2 H+ + Myristoyl-CoA | cytosol | - | - | -
fatty-acyl-ACP synthase (n-C14:0ACP), mitochondrial | H2O + 2 NADP + CO2 + Myristoyl-ACP + ACP -> 2 NADPH + 2 H+ + Dodecanoyl-ACP + Malonyl-acyl-carrierprotein- | cytosol | - | - | -

Genes: MZHIL_RS02995, MZHIL_RS03110, MZHIL_RS08200, MZHIL_RS04595

Subsystem: Fatty acid biosynthesis